# Cell cycle organisation > mitosis and meiosis > chromatin condensation > condensin I/II complex > component CAP-E2/SMC2

Organism: Lolium perenne
Source: MapMan bin assignment (PLAZA 5.0)

Genes assigned to this bin (1):
- V3.Lp_chr3_0G22028

Identifier: 13.3.1.1.2
Parent bin: Cell cycle organisation > mitosis and meiosis > chromatin condensation > condensin I/II complex
